GnRH secretion - Phocoena sinus (vaquita)
KEGG pathway psiu04929
Organism: Phocoena sinus (vaquita) (Eukaryotes > Animals > Mammals > Artiodactyla)
Derived from the reference map by orthology, which does not show that the pathway is active here.
Class: Organismal Systems > Endocrine system

Hypothalamic gonadotropin-releasing hormone (GnRH) neurons are key regulators of reproduction. They release GnRH into the portal circulation. In turn, GnRH stimulates the pituitary gland to secrete follicle-stimulating hormone and luteinizing hormone (LH) to regulate gonadal functions. Gonadal steroids provide feedback to regulate GnRH release. GnRH neurons express the kisspeptin receptor, GPR 54, and kisspeptins potently stimulate the release of GnRH by depolarising and inducing sustained action potential firing in GnRH neurons. It is also demonstrated that Kisspeptin-GPR54 system positively regulates the GnRH expression  with a time course consistent with activation of Akt and MAP kinase signaling pathways.

## Interactions and regulation (reference wiring, genes placed by orthology)
* CACNA1G/CACNA1H/CACNA1I is linked to TRPC1/TRPC4/TRPC5 (relation type not given).
* GABBR2/GABBR1 is linked to KCNJ11 group (KCNJ11, KCNJ3, KCNJ6, KCNJ9, KCNJ5) (relation type not given).
* Estradiol-17beta is linked to KISS1 (relation type not given).
* KISS1 is linked to KISS1R (relation type not given).
* KISS1R is linked to GNAQ/GNA11, PIK3R1 group (PIK3R1, PIK3R2, PIK3CD, PIK3CB, PIK3CA, 116742613 [PIK3R1_2_3]) and ARRB2/ARRB1 (relation type not given).
* GNAQ/GNA11 is linked to PLCB1 group (PLCB1, PLCB4, PLCB2, PLCB3) (relation type not given).
* PLCB1 group is linked to Diacylglycerol and D-myo-Inositol 1,4,5-trisphosphate (relation type not given).
* Diacylglycerol is linked to PRKCA/PRKCB/PRKCG, TRPC1/TRPC4/TRPC5 and KCNJ11 group (relation type not given).
* PRKCA/PRKCB/PRKCG is linked to HRAS group (HRAS, KRAS, NRAS, 116751649 [HRAS]) and KCNN1 group (KCNN1, KCNN2, KCNN3, KCNN4) (relation type not given).
* HRAS group is linked to RAF1 (relation type not given).
* RAF1 is linked to MAP2K1/MAP2K2 (relation type not given).
* MAP2K1/MAP2K2 is linked to MAPK1/MAPK3 (relation type not given).
* MAPK1/MAPK3 is linked to GNRH1/116740432 [GNRH] (relation type not given).
* D-myo-Inositol 1,4,5-trisphosphate is linked to ITPR1/ITPR2/ITPR3 (relation type not given).
* ITPR1/ITPR2/ITPR3 is linked to Calcium cation (relation type not given).
* Calcium cation is linked to PRKCA/PRKCB/PRKCG (relation type not given).
* ARRB2/ARRB1 is linked to MAPK1/MAPK3 (relation type not given).
* PIK3R1 group is linked to AKT2/AKT1/AKT3 (relation type not given).
* AKT2/AKT1/AKT3 is linked to GNRH1/116740432 [GNRH] (relation type not given).
* Testosterone is linked to KISS1 (relation type not given).
* Estradiol-17beta is linked to ESR2 and GPER1 (relation type not given).
* ESR2 is linked to CACNA1G, CACNA1H and CACNA1I (relation type not given).

## Genes
* PIK3CD (116751286): phosphatidylinositol 4,5-bisphosphate 3-kinase catalytic subunit delta isoform isoform X1 [K00922; EC 2.7.1.153]
* PIK3CB (116752953): phosphatidylinositol 4,5-bisphosphate 3-kinase catalytic subunit beta isoform isoform X1 [K00922; EC 2.7.1.153]
* PIK3CA (116752990): phosphatidylinositol 4,5-bisphosphate 3-kinase catalytic subunit alpha isoform [K00922; EC 2.7.1.153]
* 116742613: phosphoinositide-3-kinase regulatory subunit alpha/beta/delta [K02649]
* PIK3R1 (116750604): phosphatidylinositol 3-kinase regulatory subunit alpha isoform X1 [K02649]
* PIK3R2 (116751944): phosphatidylinositol 3-kinase regulatory subunit beta [K02649]
* PRKCA (116745476): protein kinase C alpha type [K02677; EC 2.7.11.13]
* 116751649: uncharacterized protein LOC116751649 [K02833]
* HRAS (116757893): GTPase HRas isoform X1 [K02833]
* GPER1 (116740578): G-protein coupled estrogen receptor 1 [K04246]
* RAF1 (116761625): RAF proto-oncogene serine/threonine-protein kinase isoform X1 [K04366; EC 2.7.11.1]
* MAP2K1 (116747589): LOW QUALITY PROTEIN: dual specificity mitogen-activated protein kinase kinase 1 [K04368; EC 2.7.12.2]
* MAP2K2 (116751189): dual specificity mitogen-activated protein kinase kinase 2 [K04369; EC 2.7.12.2]
* MAPK1 (116738910): mitogen-activated protein kinase 1 [K04371; EC 2.7.11.24]
* MAPK3 (116740620): mitogen-activated protein kinase 3 isoform X1 [K04371; EC 2.7.11.24]
* ARRB2 (116746086): beta-arrestin-2 isoform X1 [K04439]
* ARRB1 (116757726): beta-arrestin-1 isoform X1 [K04439]
* AKT2 (116743673): RAC-beta serine/threonine-protein kinase [K04456; EC 2.7.11.1]
* AKT1 (116748950): RAC-alpha serine/threonine-protein kinase isoform X1 [K04456; EC 2.7.11.1]
* AKT3 (116759669): RAC-gamma serine/threonine-protein kinase isoform X1 [K04456; EC 2.7.11.1]
* GABBR2 (116755193): gamma-aminobutyric acid type B receptor subunit 2 [K04615]
* GABBR1 (116762593): gamma-aminobutyric acid type B receptor subunit 1 isoform X1 [K04615]
* GNAQ (116755414): guanine nucleotide-binding protein G(q) subunit alpha [K04634]
* GNA11 (116751212): guanine nucleotide-binding protein subunit alpha-11 [K04635]
* CACNA1C (116760103): LOW QUALITY PROTEIN: voltage-dependent L-type calcium channel subunit alpha-1C [K04850]
* CACNA1D (116762723): voltage-dependent L-type calcium channel subunit alpha-1D isoform X1 [K04851]
* CACNA1F (116747382): LOW QUALITY PROTEIN: voltage-dependent L-type calcium channel subunit alpha-1F [K04853]
* CACNA1G (116745309): voltage-dependent T-type calcium channel subunit alpha-1G isoform X1 [K04854]
* CACNA1H (116740772): voltage-dependent T-type calcium channel subunit alpha-1H isoform X1 [K04855]
* CACNA1I (116760781): voltage-dependent T-type calcium channel subunit alpha-1I [K04856]
* CACNA1S (116739924): voltage-dependent L-type calcium channel subunit alpha-1S [K04857]
* KCNN1 (116751402): potassium intermediate/small conductance calcium-activated channel subfamily N member 1 [K04942]
* KCNN2 (116751365): potassium intermediate/small conductance calcium-activated channel subfamily N member 2 [K04943]
* KCNN3 (116762397): potassium intermediate/small conductance calcium-activated channel subfamily N member 3 [K04944]
* KCNN4 (116744430): potassium intermediate/small conductance calcium-activated channel subfamily N member 4 [K04945]
* HCN1 (116751549): hyperpolarization activated cyclic nucleotide-gated potassium channel 1 [K04954]
* HCN2 (116750860): potassium/sodium hyperpolarization-activated cyclic nucleotide-gated channel 2 [K04955]
* HCN3 (116754627): hyperpolarization activated cyclic nucleotide-gated potassium channel 3 [K04956]
* ITPR1 (116761601): inositol 1,4,5-trisphosphate receptor type 1 isoform X1 [K04958]
* ITPR2 (116760890): inositol 1,4,5-trisphosphate receptor type 2 isoform X1 [K04959]
* ITPR3 (116761675): inositol 1,4,5-trisphosphate receptor type 3 isoform X1 [K04960]
* TRPC1 (116753495): LOW QUALITY PROTEIN: short transient receptor potential channel 1 [K04964]
* TRPC4 (116743095): short transient receptor potential channel 4 isoform X1 [K04967]
* TRPC5 (116747542): short transient receptor potential channel 5 [K04968]
* KCNJ3 (116756285): G protein-activated inward rectifier potassium channel 1 [K04997]
* KCNJ5 (116758063): G protein-activated inward rectifier potassium channel 4 isoform X1 [K04999]
* KCNJ6 (116752719): G protein-activated inward rectifier potassium channel 2 [K05000]
* KCNJ9 (116761814): G protein-activated inward rectifier potassium channel 3 [K05002]
* KCNJ11 (116758565): potassium inwardly-rectifying channel subfamily J member 11 [K05004]
* 116740432: progonadoliberin-2 [K05252]
* GNRH1 (116755710): progonadoliberin-1 [K05252]
* PLCB1 (116740640): LOW QUALITY PROTEIN: 1-phosphatidylinositol 4,5-bisphosphate phosphodiesterase beta-1 [K05858; EC 3.1.4.11]
* PLCB4 (116740954): 1-phosphatidylinositol 4,5-bisphosphate phosphodiesterase beta-4 [K05858; EC 3.1.4.11]
* PLCB2 (116749106): 1-phosphatidylinositol 4,5-bisphosphate phosphodiesterase beta-2 isoform X1 [K05858; EC 3.1.4.11]
* PLCB3 (116758215): 1-phosphatidylinositol 4,5-bisphosphate phosphodiesterase beta-3 [K05858; EC 3.1.4.11]
* SPP1 (116754469): osteopontin [K06250]
* KRAS (116760326): GTPase KRas isoform X1 [K07827]
* NRAS (116739088): GTPase NRas [K07828]
* KISS1R (116751644): kiSS-1 receptor [K08374]
* LHB (116744345): lutropin subunit beta isoform X1 [K08521]
* CGA (116763528): glycoprotein hormones alpha chain [K08522]
* ESR2 (116748380): estrogen receptor beta isoform X1 [K08551]
* PRKCB (116739537): protein kinase C beta type isoform X1 [K19662; EC 2.7.11.13]
* PRKCG (116743766): protein kinase C gamma type [K19663; EC 2.7.11.13]
* KISS1 (116764158): metastasis-suppressor KiSS-1 [K23140]
